Pathway: Inositol phosphate metabolism - Nocardia asteroides
KEGG pathway nad00562
Organism: Nocardia asteroides (Prokaryotes > Bacteria > Actinomycetota > Nocardia)
The steps and any description are KEGG's general ones. This genome's genes are matched to them by orthology.
Class: Metabolism > Carbohydrate metabolism

Reactions
* 1D-myo-Inositol 3-phosphate => myo-Inositol. 1D-myo-Inositol 3-phosphate + H2O <=> myo-Inositol + Orthophosphate (R01187, EC 3.1.3.25). Catalysed by myo-inositol-1(or 4)-monophosphatase: impA (NCTC11293_02923), suhB_1 (NCTC11293_03620), suhB_2 (NCTC11293_05065), suhB_3 (NCTC11293_05126).
* Inositol 1-phosphate => myo-Inositol. Inositol 1-phosphate + H2O <=> myo-Inositol + Orthophosphate (R01185, EC 3.1.3.25). Catalysed by myo-inositol-1(or 4)-monophosphatase: impA, suhB_1, suhB_2, suhB_3.
* 3-Oxopropanoate => Acetyl-CoA. 3-Oxopropanoate + CoA + NAD+ <=> Acetyl-CoA + CO2 + NADH + H+ (R00705, EC 1.2.1.18, 1.2.1.27). Catalysed by malonate-semialdehyde dehydrogenase (acetylating) / methylmalonate-semialdehyde dehydrogenase: mmsA (NCTC11293_04095).
* 3-Oxopropanoate => Acetyl-CoA. 3-Oxopropanoate + CoA + NADP+ <=> Acetyl-CoA + CO2 + NADPH + H+ (R00706, EC 1.2.1.18). Catalysed by malonate-semialdehyde dehydrogenase (acetylating) / methylmalonate-semialdehyde dehydrogenase: mmsA.
* Glycerone phosphate => D-Glyceraldehyde 3-phosphate. D-Glyceraldehyde 3-phosphate <=> Glycerone phosphate (R01015, EC 5.3.1.1). Catalysed by triosephosphate isomerase (TIM): tpiA (NCTC11293_04919).
* myo-Inositol 4-phosphate => myo-Inositol. myo-Inositol 4-phosphate + H2O <=> myo-Inositol + Orthophosphate (R01186, EC 3.1.3.25). Catalysed by myo-inositol-1(or 4)-monophosphatase: impA, suhB_1, suhB_2, suhB_3.
* D-Glucose 6-phosphate <=> 1D-myo-Inositol 3-phosphate (R07324, EC 5.5.1.4). Catalysed by myo-inositol-1-phosphate synthase: ino1 (NCTC11293_00609).
